AGORA2 Raoultella ornithinolytica 2 156 04 S1 C1: Glycine, serine, alanine, and threonine metabolism
Organism: Raoultella ornithinolytica 2 156 04 S1 C1
24 reactions and 30 genes.

- ammonioacetone + H2O + O2 → Hydrogen peroxide + methylglyoxal + Ammonium in the cytosol. Aminoacetone:Oxygen Oxidoreductase (Deaminating) (Flavin-Containing) (EC 1.4.3.21, 1.4.3.4, 1.4.3.6), encoded by AB00_RS15365. Rhea 28189; KEGG R02529; MetaNetX MNXR95149.
- L-aspartate + ATP → 4-Phospho-L-aspartate + ADP in the cytosol. aspartate kinase, irreversible, encoded by AB00_RS24050 or AB00_RS01735 or AB00_RS01365.
- L-Aspartate 4-semialdehyde + NADP+ + phosphate ⇌ 4-Phospho-L-aspartate + H+ + NADPH in the cytosol. aspartate-semialdehyde dehydrogenase (EC 1.2.1.11), encoded by AB00_RS04310. MetaNetX MNXR832.
- Choline + NAD+ → betaine aldehyde + H+ + NADH in the cytosol. choline dehydrogenase (EC 1.1.1.-, 1.1.1.1), encoded by AB00_RS20450 or AB00_RS10830. Rhea 33054; KEGG R08557; MetaNetX MNXR96697.
- betaine aldehyde + H2O + NAD+ → glycine betaine + 2 H+ + NADH in the cytosol. betaine-aldehyde dehydrogenase (EC 1.2.1.8), encoded by AB00_RS20445. Rhea 15308; KEGG R02565; MetaNetX MNXR96237.
- betaine aldehyde + H2O + NADP+ → glycine betaine + 2 H+ + NADPH in the cytosol. betaine-aldehyde dehydrogenase (EC 1.2.1.8), encoded by AB00_RS20445. Rhea 30070; KEGG R02566; MetaNetX MNXR96238.
- O2 + D-proline → 1-pyrroline-2-carboxylate + Hydrogen peroxide + H+ in the cytosol. pro-D[c]:oxygen oxidoreductase (deaminating) (EC 1.4.3.3), encoded by AB00_RS24350. MetaNetX MNXR68756.
- L-homoserine + NAD+ ⇌ L-Aspartate 4-semialdehyde + H+ + NADH in the cytosol. homoserine dehydrogenase (NADH) (EC 1.1.1.3), encoded by AB00_RS01735 or AB00_RS24050. MetaNetX MNXR3044.
- L-homoserine + NADP+ ⇌ L-Aspartate 4-semialdehyde + H+ + NADPH in the cytosol. homoserine dehydrogenase (NADPH) (EC 1.1.1.3), encoded by AB00_RS24050 or AB00_RS01735. MetaNetX MNXR3045.
- ATP + L-homoserine → ADP + H+ + O-phosphonato-L-homoserine(2-) in the cytosol. homoserine kinase (EC 2.7.1.39), encoded by AB00_RS24045. Rhea 13988; KEGG R01771; MetaNetX MNXR100737.
- H2O + O-phosphonato-L-homoserine(2-) → phosphate + L-threonine in the cytosol. Threonine Synthase (EC 4.2.3.1), encoded by AB00_RS24040. KEGG R01466; MetaNetX MNXR104846.
- L-threonine → Acetaldehyde + Glycine in the cytosol. Threonine aldolase, encoded by AB00_RS18945.
- Glycine + H+ + Lipoylprotein → S-Aminomethyldihydrolipoylprotein + CO2 in the cytosol. glycine-cleavage complex (EC 1.4.4.2), encoded by AB00_RS06640. MetaNetX MNXR55549.
- S-Aminomethyldihydrolipoylprotein + 5,6,7,8-Tetrahydrofolate → Dihydrolipolprotein + 5,10-Methylenetetrahydrofolate + Ammonium in the cytosol. glycine cleavage complex (EC 2.1.2.10), encoded by AB00_RS06630 and AB00_RS06635. MetaNetX MNXR82977.
- Dihydrolipolprotein + NAD+ → H+ + Lipoylprotein + NADH in the cytosol. glycine-cleavage complex (EC 1.8.1.4), encoded by (AB00_RS06635 and AB00_RS06640) or unknown genes and AB00_RS06635). MetaNetX MNXR2572.
- Acetyl-CoA + Glycine → L-2-amino-3-oxobutanoic acid + CoA in the cytosol. glycine C-acetyltransferase irreversible, encoded by AB00_RS03435.
- NAD+ + L-threonine → L-2-amino-3-oxobutanoic acid + H+ + NADH in the cytosol. L-threonine dehydrogenase (EC 1.1.1.103), encoded by AB00_RS03440. MetaNetX MNXR69968.
- L-threonine → 2-Oxobutanoate + Ammonium in the cytosol. L-Threonine Deaminase (EC 4.3.1.19), encoded by AB00_RS17550 or AB00_RS02495. KEGG R00996; MetaNetX MNXR104714.
- 3-Phospho-D-glycerate + NAD+ ⇌ 3-phosphonatooxypyruvate(3-) + H+ + NADH in the cytosol. 3-Phospho-D-glycerateNAD+ 2-oxidoreductase (EC 1.1.1.95), encoded by AB00_RS06595 or AB00_RS23855 or AB00_RS20215 or AB00_RS08210 or AB00_RS20210. MetaNetX MNXR4184.
- 3-phosphonatooxypyruvate(3-) + L-glutamate → 2-Oxoglutarate + O-Phospho-L-serine in the cytosol. Phosphoserine Transaminase (EC 2.6.1.52), encoded by AB00_RS18755. Rhea 14332; KEGG R04173; MetaNetX MNXR103225.
- H2O + O-Phospho-L-serine → phosphate + L-serine in the cytosol. Phosphoserine Phosphatase (L-Serine) (EC 3.1.3.3), encoded by AB00_RS22015 or AB00_RS24100. Rhea 21211; KEGG R00582; MetaNetX MNXR103260.
- L-serine + 5,6,7,8-Tetrahydrofolate → Glycine + H2O + 5,10-Methylenetetrahydrofolate in the cytosol. glycine hydroxymethyltransferase, encoded by AB00_RS08695.
- Pyruvate + L-serine ⇌ L-alanine + 3-hydroxypyruvate in the cytosol. serine-pyruvate aminotransferase (EC 2.6.1.51), encoded by AB00_RS12390 and AB00_RS12390. KEGG R00585; MetaNetX MNXR104504.
- D-serine → Ammonium + Pyruvate in the cytosol. d_Serine deaminase (EC 4.3.1.18), encoded by AB00_RS02875. MetaNetX MNXR84189.

Genes: AB00_RS15365, AB00_RS04310, AB00_RS24050, AB00_RS01735, AB00_RS01365, AB00_RS20445, AB00_RS20450, AB00_RS10830, AB00_RS24350, AB00_RS06640, AB00_RS06630, AB00_RS06635, AB00_RS08695, AB00_RS03435, AB00_RS24045, AB00_RS06595, AB00_RS23855, AB00_RS20215, AB00_RS08210, AB00_RS20210, AB00_RS18755, AB00_RS22015, AB00_RS24100, AB00_RS02875, AB00_RS12390, AB00_RS18945, AB00_RS03440, AB00_RS17550, AB00_RS02495, AB00_RS24040